Hydrogen sulfide biosynthesis in Bradyrhizobium uaiense

Class: Sulfur metabolism. Proteins placed by automatic annotation (unreviewed entries).

Sub-pathway: sulfite from sulfate
Step 1 of 3: sulfate adenylyltransferase (EC 2.7.7.4). Genes: cysD (FNJ47_00595, A0A6P1B9P9)
  sulfate + ATP + H(+) = adenosine 5'-phosphosulfate + diphosphate [RHEA:18133]
Step 1 of 3: sulfate adenylyltransferase (EC 2.7.7.4); adenylyl-sulfate kinase (EC 2.7.1.25). Genes: cysN (FNJ47_00600, A0A6P1BA96), cysC (FNJ47_10260, A0A6P1BCT1), cysC (FNJ47_37360, A0A6P1BT34)
  sulfate + ATP + H(+) = adenosine 5'-phosphosulfate + diphosphate [RHEA:18133]
  adenosine 5'-phosphosulfate + ATP = 3'-phosphoadenylyl sulfate + ADP + H(+) [RHEA:24152]
